congenital bilateral absence of vas deferens
Mus musculus, Rat Genome Database disease ontology annotations

A male infertility that is characterized by bilateral absence of the vas deferens resulting in obstroctive azoospermia and male infertility.

Identifier: DOID:0111862
Synonyms: absence of vas deferens; absent vasa; CAVD; CBAVD; congenital absence of vas deferens; congenital aplasia of vas deferens
Parent terms: is a X-linked monogenic disease; is a physical disorder; is a azoospermia
Child terms with annotated genes: X-linked congenital bilateral absence of vas deferens (1); autosomal recessive congenital bilateral absence of vas deferens (2)
Evidence codes: ISO sequence orthology

Genes annotated directly (2):
- Adgrg2 (adhesion G protein-coupled receptor G2): ISO from CTD; ISO from ClinVar PMID:25741868
- Cftr (CF transmembrane conductance regulator): ISO PMID:10653141; ISO from CTD PMID:10875853; ISO PMID:11119745; 1 more
